Pathway: Base excision repair - Halobacillus mangrovi
KEGG pathway hmn03410
Organism: Halobacillus mangrovi (Prokaryotes > Bacteria > Bacilli > Halobacillus)
Projected from a reference pathway through KEGG orthologs, so not all of it need apply to this organism.
Class: Genetic Information Processing > Replication and repair

[Genes]
* HM131_10710: endonuclease III [K10773; EC 3.2.2.-, 4.2.99.18]
* HM131_10900: uracil-DNA glycosylase [K03648; EC 3.2.2.27]
* HM131_16090: A/G-specific adenine glycosylase [K03575; EC 3.2.2.31]
* HM131_08240: DNA-formamidopyrimidine glycosylase [K10563; EC 3.2.2.23, 4.2.99.18]
* HM131_01225: endonuclease VIII [K05522; EC 3.2.2.-, 4.2.99.18]
* HM131_16635: DNA-3-methyladenine glycosylase [K01247; EC 3.2.2.21]
* HM131_19685: uracil-DNA glycosylase [K21929; EC 3.2.2.27]
* HM131_09390: deoxyribonuclease IV [K01151; EC 3.1.21.2]
* HM131_18745: endonuclease IV [K01151; EC 3.1.21.2]
* HM131_08235: DNA polymerase I [K02335; EC 2.7.7.7]
* HM131_08935: single-stranded-DNA-specific exonuclease RecJ [K07462; EC 3.1.-.-]
* ligA (HM131_17800): DNA ligase (NAD(+)) LigA [K01972; EC 6.5.1.2]
